MapMan bin: DNA damage response > homologous recombination repair (HR) > Smc5-Smc6 complex > NSE2-SMC5-SMC6 subcomplex
Species: Setaria viridis
Database: MapMan bin assignment (PLAZA 5.0)
Identifier: 14.3.6.1
Parent bin: DNA damage response > homologous recombination repair (HR) > Smc5-Smc6 complex
Child terms with annotated genes: DNA damage response > homologous recombination repair (HR) > Smc5-Smc6 complex > NSE2-SMC5-SMC6 subcomplex > component SMC5 (1); DNA damage response > homologous recombination repair (HR) > Smc5-Smc6 complex > NSE2-SMC5-SMC6 subcomplex > component SMC6 (1); DNA damage response > homologous recombination repair (HR) > Smc5-Smc6 complex > NSE2-SMC5-SMC6 subcomplex > SUMO-ligase component HYP2/NSE2 (1)

DNA damage response > homologous recombination repair (HR) > Smc5-Smc6 complex > NSE2-SMC5-SMC6 subcomplex > component SMC5 (1):
- LOC117852211 (structural maintenance of chromosomes protein 5)

DNA damage response > homologous recombination repair (HR) > Smc5-Smc6 complex > NSE2-SMC5-SMC6 subcomplex > component SMC6 (1):
LOC117844962

DNA damage response > homologous recombination repair (HR) > Smc5-Smc6 complex > NSE2-SMC5-SMC6 subcomplex > SUMO-ligase component HYP2/NSE2 (1):
- LOC117848355 (E3 SUMO-protein ligase MMS21)
